One subsystem of Vibrio_splendidus_S43_bc38_testmultiplegenomes (TheMEMOLab/SalmonMicrobialGenomeAtlas_SMGA), a genome-scale metabolic model of Vibrio splendidus: 14 reactions and 21 genes.
The model file names no subsystems; reactions are grouped by the subsystem or pathway that their identifiers have in BiGG, VMH, KEGG or MetaCyc, so a group may be only a fragment of its pathway.

reaction | equation | compartment | EC | gene rule | PMID
NAD plus phosphohydrolase | H2O + NAD+ → 2 H+ + AMP + NMN | cytosol | 3.6.1.22, 3.6.1.9 | Vibrio_splendidus_S43_bc38__testmultiplegenomes.RAST.CDS.141 | -
ATP nicotinamide nucleotide adenylyltransferase | ATP + NMN → Diphosphate + NAD+ | cytosol | 2.7.7.1, 2.7.7.18 | Vibrio_splendidus_S43_bc38__testmultiplegenomes.RAST.CDS.4674 | -
Nicotinamide D ribonucleotide amidohydrolase | H2O + NMN ⇌ Ammonium + Nicotinate D-ribonucleotide | cytosol | 3.5.1.42 | Vibrio_splendidus_S43_bc38__testmultiplegenomes.RAST.CDS.478 | -
ATP nicotinamide nucleotide adenylyltransferase | ATP + Nicotinate D-ribonucleotide ⇌ Diphosphate + Deamino-NAD+ | cytosol | 2.7.7.1, 2.7.7.18 | Vibrio_splendidus_S43_bc38__testmultiplegenomes.RAST.CDS.4674 | -
deamido NAD plus ammonia ligase AMP forming | ATP + Ammonium + Deamino-NAD+ → 2 H+ + Diphosphate + AMP + NAD+ | cytosol | 6.3.1.5, 6.3.5.1 | Vibrio_splendidus_S43_bc38__testmultiplegenomes.RAST.CDS.4673 | -
Nicotinate D ribonucleotide phosphohydrolase | H2O + Nicotinate D-ribonucleotide → Phosphate + Nicotinate D-ribonucleoside | cytosol | 3.1.3.5 | Vibrio_splendidus_S43_bc38__testmultiplegenomes.RAST.CDS.473 or (Vibrio_splendidus_S43_bc38__testmultiplegenomes.RAST.CDS.4627 or Vibrio_splendidus_S43_bc38__testmultiplegenomes.RAST.CDS.2517 or Vibrio_splendidus_S43_bc38__testmultiplegenomes.RAST.CDS.3472 or Vibrio_splendidus_S43_bc38__testmultiplegenomes.RAST.CDS.4102) or (Vibrio_splendidus_S43_bc38__testmultiplegenomes.RAST.CDS.2692 or Vibrio_splendidus_S43_bc38__testmultiplegenomes.RAST.CDS.48) | -
Nicotinate D ribonucleoside orthophosphate ribosyltransferase | Phosphate + Nicotinate D-ribonucleoside ⇌ H+ + Alpha-D-Ribose 1-phosphate + Nicotinate | cytosol | 2.4.2.1 | Vibrio_splendidus_S43_bc38__testmultiplegenomes.RAST.CDS.4585 or Vibrio_splendidus_S43_bc38__testmultiplegenomes.RAST.CDS.591 | -
N Ribosylnicotinamide orthophosphate ribosyltransferase | Phosphate + N Ribosylnicotinamide ⇌ H+ + Alpha-D-Ribose 1-phosphate + Nicotinamide | cytosol | 2.4.2.1 | (Vibrio_splendidus_S43_bc38__testmultiplegenomes.RAST.CDS.591 or Vibrio_splendidus_S43_bc38__testmultiplegenomes.RAST.CDS.4585) or Vibrio_splendidus_S43_bc38__testmultiplegenomes.RAST.CDS.1865 | -
Nicotinamide ribonucleotide phosphohydrolase | H2O + NMN → Phosphate + N Ribosylnicotinamide | cytosol | 3.1.3.5 | (Vibrio_splendidus_S43_bc38__testmultiplegenomes.RAST.CDS.4627 or Vibrio_splendidus_S43_bc38__testmultiplegenomes.RAST.CDS.4102 or Vibrio_splendidus_S43_bc38__testmultiplegenomes.RAST.CDS.3472 or Vibrio_splendidus_S43_bc38__testmultiplegenomes.RAST.CDS.2517) or Vibrio_splendidus_S43_bc38__testmultiplegenomes.RAST.CDS.473 | -
ATP NAD plus 2 phosphotransferase | ATP + NAD+ ⇌ H+ + ADP + NADP+ | cytosol | 2.7.1.23 | Vibrio_splendidus_S43_bc38__testmultiplegenomes.RAST.CDS.2610 | -
NADPH NAD plus oxidoreductase | NAD+ + NADPH → NADH + NADP+ | cytosol | 1.6.1.1, 1.6.1.2, 1.6.1.3 | Vibrio_splendidus_S43_bc38__testmultiplegenomes.RAST.CDS.3388 or Vibrio_splendidus_S43_bc38__testmultiplegenomes.RAST.CDS.112 or Vibrio_splendidus_S43_bc38__testmultiplegenomes.RAST.CDS.3388 or Vibrio_splendidus_S43_bc38__testmultiplegenomes.RAST.CDS.3389 | -
L aspartate oxygen oxidoreductase | O2 + L-Aspartate → H+ + Hydrogen peroxide + Iminoaspartate | cytosol | 1.4.3.16 | Vibrio_splendidus_S43_bc38__testmultiplegenomes.RAST.CDS.451 | -
glycerone phosphate iminosuccinate alkyltransferase cyclizing | Iminoaspartate + Dihydroxyacetone phosphate → 2 H2O + Phosphate + Quinolinate | cytosol | 2.5.1.72 | Vibrio_splendidus_S43_bc38__testmultiplegenomes.RAST.CDS.1167 | -
Nicotinate nucleotide pyrophosphate phosphoribosyltransferase carboxylating | H+ + 5-Phospho-alpha-D-ribose 1-diphosphate + Quinolinate → Diphosphate + CO2 + Nicotinate D-ribonucleotide | cytosol | 2.4.2.19 | Vibrio_splendidus_S43_bc38__testmultiplegenomes.RAST.CDS.506 | -

Subsystem: Nicotinate and nicotinamide metabolism